Organism: Photobacterium halotolerans. Proteins placed by automatic annotation (unreviewed entries).

Member: pyruvate, water dikinase (EC 2.7.9.2). Genes: KY46_10825 (A0A0F5VCB5), KY46_10925 (A0A0F5VCC8)
  pyruvate + ATP + H2O = phosphoenolpyruvate + AMP + phosphate + 2 H(+) [RHEA:11364]
Member: glucose-6-phosphate isomerase (EC 5.3.1.9). Genes: pgi (KY46_20330, A0A0F5V7P3)
  alpha-D-glucose 6-phosphate = beta-D-fructose 6-phosphate [RHEA:11816]
Member: triose-phosphate isomerase (EC 5.3.1.1). Genes: tpiA (KY46_09230, A0A0F5VD86)
  D-glyceraldehyde 3-phosphate = dihydroxyacetone phosphate [RHEA:18585]
Member: phosphoenolpyruvate carboxykinase (ATP) (EC 4.1.1.49). Genes: pckA (KY46_17280, A0A0F5VB27)
  oxaloacetate + ATP = phosphoenolpyruvate + ADP + CO2 [RHEA:18617]

Pathway: gluconeogenesis (carbohydrate biosynthesis) in Photobacterium halotolerans.
